L-valine biosynthesis in Aspergillus fumigatus A1163

Class: Amino-acid biosynthesis. Proteins placed by automatic annotation (unreviewed entries).

Sub-pathway: L-valine from pyruvate
Step 1 of 4: acetolactate synthase (EC 2.2.1.6). Genes: AFUB_038840 (B0XXW9)
  2 pyruvate + H(+) = (2S)-2-acetolactate + CO2 [RHEA:25249]
Step 3 of 4: dihydroxy-acid dehydratase (EC 4.2.1.9). Genes: AFUB_029830 (B0XTT1)
  (2R)-2,3-dihydroxy-3-methylbutanoate = 3-methyl-2-oxobutanoate + H2O [RHEA:24809]
  (2R,3R)-2,3-dihydroxy-3-methylpentanoate = (S)-3-methyl-2-oxopentanoate + H2O [RHEA:27694]
Step 3 of 4: dihydroxy-acid dehydratase (EC 4.2.1.9). Genes: AFUB_003960 (B0XN07)
  (2R,3R)-2,3-dihydroxy-3-methylpentanoate = (S)-3-methyl-2-oxopentanoate + H2O [RHEA:27694]
  (2R)-2,3-dihydroxy-3-methylbutanoate = 3-methyl-2-oxobutanoate + H2O [RHEA:24809]

Not placed at a step:
Other members. Genes: AFUB_034740 (B0XZX8), AFUB_064300 (B0Y5R3)
